A KEGG organism pathway
Organism: Ralstonia pickettii DTP0602 (Prokaryotes > Bacteria > Betaproteobacteria > Ralstonia)
Genes are placed on KEGG's reference pathway by orthology. The organism may not use every step.

[Reaction sequence 1 (genes listed for only part of it)]
Step 1: L-Tryptophan => L-Formylkynurenine. L-Tryptophan + Oxygen <=> L-Formylkynurenine (R00678, EC 1.13.11.11). Catalysed by tryptophan 2,3-dioxygenase: N234_22310, N234_15865.
Step 2: L-Formylkynurenine => L-Kynurenine. L-Formylkynurenine + H2O <=> Formate + L-Kynurenine (R01959, EC 3.5.1.9). Catalysed by arylformamidase: N234_17120; arylformamidase: N234_15855.
Step 3: L-Kynurenine => 3-Hydroxy-L-kynurenine. Reaction R01960. No gene is listed for this step.
Step 4: 3-Hydroxy-L-kynurenine => 3-Hydroxyanthranilate. 3-Hydroxy-L-kynurenine + H2O <=> 3-Hydroxyanthranilate + L-Alanine (R02668, EC 3.7.1.3). Catalysed by kynureninase: N234_15860.
Step 5: 3-Hydroxyanthranilate => 2-Amino-3-carboxymuconate semialdehyde. Reaction R02665. No gene is listed for this step.
Step 6: 2-Amino-3-carboxymuconate semialdehyde => 2-Aminomuconate semialdehyde. Reaction R04323. No gene is listed for this step.
Step 7: 2-Aminomuconate semialdehyde => 2-Aminomuconate. 2-Aminomuconate semialdehyde + NAD+ + H2O <=> 2-Aminomuconate + H+ + NADH (R03889, EC 1.2.1.32). Catalysed by aminomuconate-semialdehyde/2-hydroxymuconate-6-semialdehyde dehydrogenase: gabD (N234_08145), N234_12220.

[Further reactions]
* 3-Hydroxyanthranilate => Cinnavalininate. 2 3-Hydroxyanthranilate + 4 Oxygen <=> Cinnavalininate + 2 Superoxide + 2 Hydrogen peroxide + 2 H+ (R02670, EC 1.11.1.21, 1.11.1.6). Catalysed by catalase: N234_17705, N234_24060; catalase-peroxidase: N234_15660.
* Indole-3-acetaldehyde => Indole-3-acetate. Indole-3-acetaldehyde + NAD+ + H2O <=> Indole-3-acetate + NADH + H+ (R02678, EC 1.2.1.3). Catalysed by aldehyde dehydrogenase (NAD+): N234_03770, N234_36370, N234_12630, N234_23300, N234_29465, N234_11175.
* (Indol-3-yl)acetamide => Indole-3-acetate. (Indol-3-yl)acetamide + H2O <=> Indole-3-acetate + Ammonia (R03096, EC 3.5.1.4, 3.5.1.-). Catalysed by amidase: N234_31040, N234_23990, N234_33045, N234_07380, N234_34760, N234_19030, N234_37335, N234_10860; indoleacetamide hydrolase: N234_14505, N234_28175.
* 3-Indoleacetonitrile => Indole-3-acetate. 3-Indoleacetonitrile + 2 H2O <=> Indole-3-acetate + Ammonia (R03093, EC 3.5.5.1). Catalysed by nitrilase: N234_09732, N234_36065, N234_30720, N234_03085, N234_21500.
* L-Formylkynurenine => Formylanthranilate. L-Formylkynurenine + H2O <=> Formylanthranilate + L-Alanine (R03936, EC 3.7.1.3). Catalysed by kynureninase: N234_15860.
* Formylanthranilate => Anthranilate. Formylanthranilate + H2O <=> Formate + Anthranilate (R00988, EC 3.5.1.9). Catalysed by arylformamidase: N234_17120; arylformamidase: N234_15855.
* L-Kynurenine => Anthranilate. L-Kynurenine + H2O <=> Anthranilate + L-Alanine (R00987, EC 3.7.1.3). Catalysed by kynureninase: N234_15860.
* 3-Hydroxykynurenamine => 4,8-Dihydroxyquinoline. 3-Hydroxykynurenamine + Oxygen <=> 4,8-Dihydroxyquinoline + Ammonia + Hydrogen peroxide (R04907, EC 1.4.3.4). Catalysed by monoamine oxidase: N234_34470, N234_34540.
* 2-Oxoadipate => Glutaryl-CoA. 2-Oxoadipate + CoA + NAD+ <=> Glutaryl-CoA + CO2 + NADH + H+ (R01933, EC 1.2.1.-). Catalysed by dihydrolipoyl dehydrogenase: N234_30790, N234_13475, N234_26550, N234_06885; 2-oxoglutarate dehydrogenase E2 component (dihydrolipoamide succinyltransferase): N234_13480.
* Glutaryl-CoA => Crotonoyl-CoA. Glutaryl-CoA + Electron-transferring flavoprotein <=> Crotonoyl-CoA + Reduced electron-transferring flavoprotein + CO2 (R02488, EC 1.3.8.6). Catalysed by glutaryl-CoA dehydrogenase: N234_15875.
* Crotonoyl-CoA => (S)-3-Hydroxybutanoyl-CoA. (S)-3-Hydroxybutanoyl-CoA <=> Crotonoyl-CoA + H2O (R03026, EC 4.2.1.17). Catalysed by enoyl-CoA hydratase: N234_18640; 3-hydroxyacyl-CoA dehydrogenase / enoyl-CoA hydratase / 3-hydroxybutyryl-CoA epimerase: N234_35745.
* (S)-3-Hydroxybutanoyl-CoA => Acetoacetyl-CoA. (S)-3-Hydroxybutanoyl-CoA + NAD+ <=> Acetoacetyl-CoA + NADH + H+ (R01975, EC 1.1.1.35). Catalysed by 3-hydroxyacyl-CoA dehydrogenase / enoyl-CoA hydratase / 3-hydroxybutyryl-CoA epimerase: N234_35745.
* Acetoacetyl-CoA => Acetyl-CoA. 2 Acetyl-CoA <=> CoA + Acetoacetyl-CoA (R00238, EC 2.3.1.16, 2.3.1.9). Catalysed by acetyl-CoA C-acetyltransferase: N234_07620, N234_35750, N234_23455, N234_27995, N234_37220, N234_24635, N234_00640, N234_09290, N234_23490, N234_36935, N234_06460, N234_07185, N234_07210.
* 5-Hydroxy-N-formylkynurenine => 5-Hydroxykynurenine. 5-Hydroxy-N-formylkynurenine + H2O <=> 5-Hydroxykynurenine + Formate (R04911, EC 3.5.1.9). Catalysed by arylformamidase: N234_17120; arylformamidase: N234_15855.
* 5-Hydroxykynurenamine => 4,6-Dihydroxyquinoline. 5-Hydroxykynurenamine + H2O + Oxygen <=> 4,6-Dihydroxyquinoline + Ammonia + Hydrogen peroxide + H2O (R04908, EC 1.4.3.4). Catalysed by monoamine oxidase: N234_34470, N234_34540.
* Serotonin => 5-Hydroxyindoleacetaldehyde. Serotonin + H2O + Oxygen <=> 5-Hydroxyindoleacetaldehyde + Ammonia + Hydrogen peroxide (R02908, EC 1.4.3.4). Catalysed by monoamine oxidase: N234_34470, N234_34540.
* 5-Hydroxyindoleacetaldehyde => 5-Hydroxyindoleacetate. 5-Hydroxyindoleacetaldehyde + NAD+ + H2O <=> 5-Hydroxyindoleacetate + H+ + NADH (R04903, EC 1.2.1.3). Catalysed by aldehyde dehydrogenase (NAD+): N234_03770, N234_36370, N234_12630, N234_23300, N234_29465, N234_11175.
* Tryptamine => Indole-3-acetaldehyde. Tryptamine + H2O + Oxygen <=> Indole-3-acetaldehyde + Ammonia + Hydrogen peroxide (R02173, EC 1.4.3.4). Catalysed by monoamine oxidase: N234_34470, N234_34540.

Name of this pathway: Tryptophan metabolism - Ralstonia pickettii DTP0602
KEGG pathway rpj00380
Class: Metabolism > Amino acid metabolism
